Lysine metabolism in Coprobacter fastidiosus NSB1
Subsystem of AGORA2 Coprobacter fastidiosus NSB1, a genome-scale metabolic model of Coprobacter fastidiosus NSB1, version 2.01. It holds 6 reactions and 5 genes.

1. N-acetyl-L,L-diaminopimelate deacetylase (DAPDA), EC 3.5.1.47
   Water + N6-Acetyl-LL-2,6-diaminoheptanedioate ⇌ LL-2,6-Diaminoheptanedioate + Acetate  (cytosol)
   Genes: NSB1T_RS28455

2. L,L-diaminopimelate aminotransferase (26DAPLLAT), EC 2.6.1.83
   LL-2,6-Diaminoheptanedioate + 2-Oxoglutarate ⇌ L-glutamate + Water + proton + 2,3,4,5-Tetrahydrodipicolinate  (cytosol)
   Genes: NSB1T_RS16630

3. diaminopimelate epimerase (DAPE), EC 5.1.1.7
   LL-2,6-Diaminoheptanedioate ⇌ meso-2,6-Diaminoheptanedioate  (cytosol)
   Genes: NSB1T_RS16625

4. diaminopimelate decarboxylase (DAPDC), EC 4.1.1.20
   meso-2,6-Diaminoheptanedioate + proton → Carbon dioxide + L-lysine  (cytosol)
   Genes: NSB1T_RS19490

5. Lysine 2,3-aminomutase (EC 5.4.3.2) (LYSAM)
   L-lysine ⇌ (3S)-3,6-Diaminohexanoate  (cytosol)
   Genes: NSB1T_RS24965

6. L-2-Amino-6-oxopimelate conversion to 2,3,4,5-Tetrahydrodipicolinate (spontaneous) (L2A6ODs)
   L-2-Amino-6-oxopimelate → Water + proton + 2,3,4,5-Tetrahydrodipicolinate  (cytosol)

Genes: NSB1T_RS16630, NSB1T_RS28455, NSB1T_RS19490, NSB1T_RS16625, NSB1T_RS24965